AGORA2 Bacteroides cellulosilyticus ERR2221108: Vitamin B2 metabolism
Organism: Bacteroides cellulosilyticus ERR2221108
12 reactions and 11 genes.

- D-ribulose 5-phosphate(2-) -> 3,4-dihydroxy-2-butanone 4-phosphate + Formate + H+ in the cytosol. 3,4-Dihydroxy-2-butanone-4-phosphate synthase (EC 4.1.99.12), encoded by ERR2221108.contigs.RAST.CDS.678 and ERR2221108.contigs.RAST.CDS.678.
- 4-(1-D-Ribitylamino)-5-aminouracil + 3,4-dihydroxy-2-butanone 4-phosphate -> 6,7-Dimethyl-8-(1-D-ribityl)lumazine + 2 H2O + phosphate in the cytosol. riboflavin synthase (EC 2.5.1.9), encoded by ERR2221108.contigs.RAST.CDS.3272.
- 2 6,7-Dimethyl-8-(1-D-ribityl)lumazine -> 4-(1-D-Ribitylamino)-5-aminouracil + Riboflavin in the cytosol. riboflavin synthase (EC 2.5.1.9), encoded by ERR2221108.contigs.RAST.CDS.620.
- ATP + Riboflavin -> ADP + FMN + H+ in the cytosol. Riboflavin Kinase (EC 2.7.1.26), encoded by ERR2221108.contigs.RAST.CDS.4504 and ERR2221108.contigs.RAST.CDS.4504.
- ATP + FMN + H+ -> FAD + Diphosphate in the cytosol. FMN Adenylyltransferase (EC 2.7.7.2), encoded by ERR2221108.contigs.RAST.CDS.4504 and ERR2221108.contigs.RAST.CDS.4504.
- 4 Fe2+ + 4 H+ + O2 -> 4 Fe3+ + 2 H2O in the cytosol. Ferroxidase (EC 1.16.3.1), encoded by ERR2221108.contigs.RAST.CDS.3761.
- GTP + 3 H2O -> 2,5-Diamino-6-hydroxy-4-(5-phosphoribosylamino)-pyrimidine + Formate + 2 H+ + Diphosphate in the cytosol. GTP cyclohydrolase II (EC 3.5.4.25), encoded by ERR2221108.contigs.RAST.CDS.678.
- 2,5-Diamino-6-hydroxy-4-(5-phosphoribosylamino)-pyrimidine + H2O + H+ -> 5-Amino-6-(5-phosphoribosylamino)uracil + Ammonium in the cytosol. diaminohydroxyphosphoribosylaminopyrimidine deaminase (EC 3.5.4.26), encoded by ERR2221108.contigs.RAST.CDS.1629 and ERR2221108.contigs.RAST.CDS.1629.
- 5-Amino-6-(5-phosphoribosylamino)uracil + H+ + NADPH -> 5-Amino-6-(5-phosphoribitylamino)uracil + NADP+ in the cytosol. 5-amino-6-(5-phosphoribosylamino)uracil reductase (EC 1.1.1.193), encoded by ERR2221108.contigs.RAST.CDS.1629.
- 5-Amino-6-(5-phosphoribitylamino)uracil + H2O -> 4-(1-D-Ribitylamino)-5-aminouracil + phosphate in the cytosol. pyrimidine phosphatase (EC 3.1.3.-), no gene assigned.
- ATP + GTP -> AMP + Guanosine 3-diphosphate 5-triphosphate + H+ in the cytosol. GTP diphosphokinase (EC 2.7.6.5), encoded by ERR2221108.contigs.RAST.CDS.295 or ERR2221108.contigs.RAST.CDS.2775.
- H2O + NMN -> phosphate + N-Ribosylnicotinamide in the cytosol. 5-Nucleotidase (dTMP) (EC 3.1.3.35, 3.1.3.5, 3.1.3.89), encoded by ERR2221108.contigs.RAST.CDS.2303 or ERR2221108.contigs.RAST.CDS.406 or ERR2221108.contigs.RAST.CDS.2302.

Genes: ERR2221108.contigs.RAST.CDS.1629, ERR2221108.contigs.RAST.CDS.678, ERR2221108.contigs.RAST.CDS.3761, ERR2221108.contigs.RAST.CDS.4504, ERR2221108.contigs.RAST.CDS.295, ERR2221108.contigs.RAST.CDS.2775, ERR2221108.contigs.RAST.CDS.2303, ERR2221108.contigs.RAST.CDS.406, ERR2221108.contigs.RAST.CDS.2302, ERR2221108.contigs.RAST.CDS.3272, ERR2221108.contigs.RAST.CDS.620